Nitrogen metabolism in Aeromicrobium erythreum AR18
Subsystem of EMBL GEMs Aeromicrobium erythreum AR18, a genome-scale metabolic model of Aeromicrobium erythreum AR18. It holds 3 reactions and 3 genes.
The model file names no subsystems; reactions are grouped by the subsystem or pathway that their identifiers have in BiGG, VMH, KEGG or MetaCyc, so a group may be only a fragment of its pathway.

- Allantoin + H2O → Allantoate + H+ in the cytosol. Allantoinase (EC 3.5.2.5), encoded by WP_067861147.1.
- NADPH + 2 Nitric oxide + 2 O2 → H+ + NADP+ + 2 Nitrate in the cytosol. Nitric oxide dioxygenase (EC 1.14.12.17), encoded by WP_067858497.1.
- 2 H+ + H2O + (-)-Ureidoglycolate → CO2 + Glyoxylate + 2 Ammonium in the cytosol. Ureidoglycolate hydrolase (EC 3.5.3.19), encoded by WP_083516155.1.

Genes: WP_067861147.1, WP_067858497.1, WP_083516155.1